Carotenoid biosynthesis - Winogradskyella sp. PG-2
KEGG pathway win00906
Organism: Winogradskyella sp. PG-2 (Prokaryotes > Bacteria > Bacteroidota > Winogradskyella)
Genes are placed on KEGG's reference pathway by orthology. The organism may not use every step.
Class: Metabolism > Metabolism of terpenoids and polyketides

[Lycopene biosynthesis, geranylgeranyl-PP => lycopene (module M00097, complete in this genome)]
1) Geranylgeranyl diphosphate => Prephytoene diphosphate. 2 Geranylgeranyl diphosphate <=> Diphosphate + Prephytoene diphosphate (R02065, EC 2.5.1.32). Catalysed by 15-cis-phytoene synthase: WPG_0038.
2) Prephytoene diphosphate => 15-cis-Phytoene. Prephytoene diphosphate <=> Diphosphate + 15-cis-Phytoene (R04218, EC 2.5.1.32). Catalysed by 15-cis-phytoene synthase: WPG_0038.
3) 15-cis-Phytoene => 15,9'-dicis-Phytofluene. Reaction R09653. No gene is listed for this step.
4) 15,9'-dicis-Phytofluene => 9,15,9'-tricis-zeta-Carotene. Reaction R09654. No gene is listed for this step.
5) 9,15,9'-tricis-zeta-Carotene => 9,9'-dicis-zeta-Carotene. Reaction R09655. No gene is listed for this step.
6) 9,9'-dicis-zeta-Carotene => 7,9,9'-tricis-Neurosporene. Reaction R09656. No gene is listed for this step.
7) 7,9,9'-tricis-Neurosporene => 7,9,7',9'-tetracis-Lycopene. Reaction R09658. No gene is listed for this step.
8) 7,9,7',9'-tetracis-Lycopene => Lycopene. Reaction R07512. No gene is listed for this step.
9) From the product of step 2: 15-cis-Phytoene => all-trans-Phytofluene. 15-cis-Phytoene + Acceptor <=> all-trans-Phytofluene + Reduced acceptor (R09692, EC 1.3.99.28, 1.3.99.29, 1.3.99.31). Catalysed by phytoene desaturase: WPG_0037.
10) all-trans-Phytofluene => all-trans-zeta-Carotene. all-trans-Phytofluene + Acceptor <=> all-trans-zeta-Carotene + Reduced acceptor (R04787, EC 1.3.99.28, 1.3.99.29, 1.3.99.31). Catalysed by phytoene desaturase: WPG_0037.
11) all-trans-zeta-Carotene => all-trans-Neurosporene. all-trans-zeta-Carotene + Reduced acceptor + Oxygen <=> all-trans-Neurosporene + 2 H2O + Acceptor (R04798, EC 1.3.99.26, 1.3.99.28, 1.3.99.31). Catalysed by phytoene desaturase: WPG_0037.
12) all-trans-Neurosporene => Lycopene. all-trans-Neurosporene + Reduced acceptor + Oxygen <=> Lycopene + Acceptor + 2 H2O (R04800, EC 1.3.99.26, 1.3.99.31). Catalysed by phytoene desaturase: WPG_0037.

[Zeaxanthin biosynthesis, lycopene => beta-carotene => zeaxanthin (module M01045, complete in this genome)]
1) Lycopene <=> gamma-Carotene (R05341, EC 5.5.1.19). Catalysed by lycopene beta-cyclase: WPG_0049.
2) gamma-Carotene <=> beta-Carotene (R03824, EC 5.5.1.19). Catalysed by lycopene beta-cyclase: WPG_0049.
3) beta-Carotene => beta-Cryptoxanthin. beta-Carotene + 2 Reduced ferredoxin + H+ + Oxygen <=> beta-Cryptoxanthin + 2 Oxidized ferredoxin + H2O (R07558, EC 1.14.15.24). Catalysed by beta-carotene 3-hydroxylase: WPG_0039.
4) beta-Cryptoxanthin => Zeaxanthin. beta-Cryptoxanthin + 2 Reduced ferredoxin + H+ + Oxygen <=> Zeaxanthin + 2 Oxidized ferredoxin + H2O (R07559, EC 1.14.15.24). Catalysed by beta-carotene 3-hydroxylase: WPG_0039.

[Lutein biosynthesis, plants, lycopene => lutein (module M01040, partly present)]
1) Lycopene => delta-Carotene. Reaction R06963. No gene is listed for this step.
2) delta-Carotene <=> alpha-Carotene (R06962, EC 5.5.1.19). Catalysed by lycopene beta-cyclase: WPG_0049.
3) alpha-Carotene => Zeinoxanthin. alpha-Carotene + 2 Reduced ferredoxin + H+ + Oxygen <=> Zeinoxanthin + 2 Oxidized ferredoxin + H2O (R07530, EC 1.14.15.24). Catalysed by beta-carotene 3-hydroxylase: WPG_0039.
4) Zeinoxanthin => Lutein. Reaction R07531. No gene is listed for this step.

[Further reactions]
  Canthaxanthin => Phoenicoxanthin. Canthaxanthin + 2 Reduced ferredoxin + H+ + Oxygen <=> Phoenicoxanthin + 2 Oxidized ferredoxin + H2O (R07568, EC 1.14.15.24). Catalysed by beta-carotene 3-hydroxylase: WPG_0039.
  Phoenicoxanthin => Astaxanthin. Phoenicoxanthin + 2 Reduced ferredoxin + H+ + Oxygen <=> Astaxanthin + 2 Oxidized ferredoxin + H2O (R07572, EC 1.14.15.24). Catalysed by beta-carotene 3-hydroxylase: WPG_0039.
  Prephytoene diphosphate => 15-cis-Phytoene. Prephytoene diphosphate <=> all-trans-Phytoene + Diphosphate (R07270, EC 2.5.1.32). Catalysed by 15-cis-phytoene synthase: WPG_0038.
  all-trans-Neurosporene <=> beta-Zeacarotene (R04801, EC 5.5.1.19). Catalysed by lycopene beta-cyclase: WPG_0049.
  beta-Zeacarotene <=> 7,8-Dihydro-beta-carotene (R07856, EC 5.5.1.19). Catalysed by lycopene beta-cyclase: WPG_0049.
  alpha-Cryptoxanthin => Lutein. alpha-Cryptoxanthin + 2 Reduced ferredoxin + H+ + Oxygen <=> Lutein + 2 Oxidized ferredoxin + H2O (R07851, EC 1.14.15.24). Catalysed by beta-carotene 3-hydroxylase: WPG_0039.
  Echinenone => 3'-Hydroxyechinenone. Echinenone + 2 Reduced ferredoxin + H+ + Oxygen <=> 3'-Hydroxyechinenone + 2 Oxidized ferredoxin + H2O (R07561, EC 1.14.15.24). Catalysed by beta-carotene 3-hydroxylase: WPG_0039.
  3'-Hydroxyechinenone => Adonixanthin. 3'-Hydroxyechinenone + 2 Reduced ferredoxin + H+ + Oxygen <=> Adonixanthin + 2 Oxidized ferredoxin + H2O (R07569, EC 1.14.15.24). Catalysed by beta-carotene 3-hydroxylase: WPG_0039.
  Echinenone => 3-Hydroxyechinenone. Echinenone + 2 Reduced ferredoxin + H+ + Oxygen <=> 3-Hydroxyechinenone + 2 Oxidized ferredoxin + H2O (R07562, EC 1.14.15.24). Catalysed by beta-carotene 3-hydroxylase: WPG_0039.
  3-Hydroxyechinenone => Adonixanthin. 3-Hydroxyechinenone + 2 Reduced ferredoxin + H+ + Oxygen <=> Adonixanthin + 2 Oxidized ferredoxin + H2O (R07570, EC 1.14.15.24). Catalysed by beta-carotene 3-hydroxylase: WPG_0039.

[Modules complete in this genome]
  Lycopene biosynthesis, geranylgeranyl-PP => lycopene (M00097)
  Zeaxanthin biosynthesis, lycopene => beta-carotene => zeaxanthin (M01045)
